Organism: Deinococcus indicus. Proteins placed by automatic annotation (unreviewed entries).

Sub-pathway: acetyl-CoA from acetate
Step 1 of 2: acetate kinase (EC 2.7.2.1). Genes: ackA (CBQ26_16490, A0A246BHT6)
  acetate + ATP = acetyl phosphate + ADP [RHEA:11352]
Step 2 of 2: phosphate acetyltransferase (EC 2.3.1.8). Genes: CBQ26_16485 (A0A246BGU4)
  acetyl-CoA + phosphate = acetyl phosphate + CoA [RHEA:19521]

Pathway: acetyl-CoA biosynthesis (metabolic intermediate biosynthesis) in Deinococcus indicus.
